Lipopolysaccharide Biosynthesis / Recycling in Marinomonas mediterranea MMB 1
Subsystem of EMBL GEMs Marinomonas mediterranea MMB 1, a genome-scale metabolic model of Marinomonas mediterranea MMB 1. It holds 38 reactions and 30 genes.
The model file names no subsystems; reactions are grouped by the subsystem or pathway that their identifiers have in BiGG, VMH, KEGG or MetaCyc, so a group may be only a fragment of its pathway.

- D-Arabinose 5-phosphate + H2O + Phosphoenolpyruvate => 3-Deoxy-D-manno-octulosonate 8-phosphate + Phosphate in the cytosol. 3-deoxy -D-manno-octulosonic -acid 8-phosphate synthase (EC 2.5.1.55), encoded by WP_013662493.1.
- H2O + 3-Deoxy-D-manno-octulosonate 8-phosphate => 3-Deoxy-D-manno-2-octulosonate + Phosphate in the cytosol. 3-deoxy-manno-octulosonate-8-phosphatase (EC 3.1.3.45), encoded by WP_013662492.1.
- CTP + 3-Deoxy-D-manno-2-octulosonate => CMP-3-deoxy-D-manno-octulosonate + Diphosphate in the cytosol. 3-deoxy-manno-octulosonate cytidylyltransferase (EC 2.7.7.38), encoded by WP_013662491.1.
- CMP-3-deoxy-D-manno-octulosonate + 2,3,2'3'-Tetrakis(beta-hydroxymyristoyl)-D-glucosaminyl-1,6-beta-D-glucosamine 1,4'-bisphosphate => CMP + H+ + KDO-lipid IV(A) in the cytosol. 3-deoxy-D-manno-octulosonic acid transferase (EC 2.4.99.12), encoded by WP_013662393.1.
- CMP-3-deoxy-D-manno-octulosonate + KDO-lipid IV(A) => CMP + H+ + KDO(2)-lipid IV(A) in the cytosol. 3-deoxy-D-manno-octulosonic acid transferase (EC 2.4.99.13), encoded by WP_013662393.1.
- Dodecanoyl-ACP (n-C12:0ACP) + KDO(2)-lipid IV(A) => Acyl carrier protein + KDO(2)-lipid IV(A) with laurate in the cytosol. Endotoxin Synthesis (lauroyl transferase) (EC 2.3.1.241), encoded by WP_013661973.1.
- (R)-3-Hydroxytetradecanoyl-[acyl-carrier protein] + UDP-N-acetyl-D-glucosamine <=> Acyl carrier protein + UDP-3-O-(3-hydroxytetradecanoyl)-N-acetylglucosamine in the cytosol. UDP-N-acetylglucosamine acyltransferase (EC 2.3.1.129), encoded by WP_013660336.1 or (WP_013660336.1 and WP_013661163.1).
- H2O + UDP-3-O-(3-hydroxytetradecanoyl)-N-acetylglucosamine => Acetate + UDP-3-O-(3-hydroxytetradecanoyl)-D-glucosamine in the cytosol. UDP-3-O-acetylglucosamine deacetylase (EC 3.5.1.108), encoded by WP_013661652.1.
- (R)-3-Hydroxytetradecanoyl-[acyl-carrier protein] + UDP-3-O-(3-hydroxytetradecanoyl)-D-glucosamine => Acyl carrier protein + H+ + UDP-2,3-bis(3-hydroxytetradecanoyl)glucosamine in the cytosol. UDP-3-O-(3-hydroxymyristoyl)glucosamine acyltransferase (EC 2.3.1.191), encoded by WP_013660334.1.
- 2,3-Bis(3-hydroxytetradecanoyl)-beta-D-glucosaminyl 1-phosphate + UDP-2,3-bis(3-hydroxytetradecanoyl)glucosamine => H+ + Lipid A Disaccharide + UDP in the cytosol. Lipid A disaccaride synthase (EC 2.4.1.182), encoded by WP_013660337.1.
- ATP + Lipid A Disaccharide => ADP + H+ + 2,3,2'3'-Tetrakis(beta-hydroxymyristoyl)-D-glucosaminyl-1,6-beta-D-glucosamine 1,4'-bisphosphate in the cytosol. Tetraacyldisaccharide 4'kinase (EC 2.7.1.130), encoded by WP_013661146.1.
- H2O + UDP-2,3-bis(3-hydroxytetradecanoyl)glucosamine => 2 H+ + 2,3-Bis(3-hydroxytetradecanoyl)-beta-D-glucosaminyl 1-phosphate + UMP in the cytosol. UDP-sugar hydrolase (EC 3.6.1.54), encoded by WP_013661411.1 or WP_013662672.1 or WP_013663160.1.
- KDO(2)-lipid IV(A) with laurate + Myristoyl-ACP (n-C14:0ACP) => Acyl carrier protein + KDO(2)-lipid (A) in the cytosol. Endotoxin Synthesis (myristoyl transferase) (EC 2.3.1.243), no gene assigned.
- ADP-L-glycero-D-manno-heptose + KDO(2)-lipid (A) => ADP + H+ + Heptosyl-kdo2-lipidA in the cytosol. Heptosyltransferase I (LPS core synthesis) (EC 2.4), no gene assigned.
- ADP-L-glycero-D-manno-heptose + Heptosyl-kdo2-lipidA => ADP + H+ + Heptosyl-heptosyl-kdo2-lipidA in the cytosol. Heptosyltransferase II (LPS core synthesis) (EC 2), encoded by WP_013661971.1 or WP_013662398.1.
- Heptosyl-heptosyl-kdo2-lipidA + UDPglucose => H+ + UDP + Glucosyl-heptosyl-heptosyl-kdo2-lipidA in the cytosol. Glucosyltransferase (LPS core synthesis) (glucosyl-(1->4Hep1)-heptosyl-(1->3)-heptosyl-(1->5)-kdo2-lipidA), encoded by WP_013662401.1.
- ADP-L-glycero-D-manno-heptose + Glucosyl-heptosyl-heptosyl-kdo2-lipidA => ADP + H+ + Heptosyl-glucosyl-heptosyl-heptosyl-kdo2-lipidA in the cytosol. Heptosyltransferase (LPS core synthesis) (heptosyl-(1->3Hep2)-glucosyl-(1->4Hep1)-heptosyl-(1->3)-heptosyl-(1->5)-kdo2-lipidA), no gene assigned.
- ATP [cytosol] + H2O [cytosol] + Heptosyl-glucosyl-heptosyl-heptosyl-kdo2-lipidA [cytosol] => ADP [cytosol] + H+ [cytosol] + Phosphate [cytosol] + Heptosyl-glucosyl-heptosyl-heptosyl-kdo2-lipidA [periplasm]. Geobacter metallireucens modelified lipid A transport via ABC system (periplasm), encoded by WP_013661620.1.
- Undecaprenyl phosphate-4-amino-4-deoxy-L-arabinose + Heptosyl-glucosyl-heptosyl-heptosyl-kdo2-lipidA => Undecaprenyl phosphate + 4-Amino-4-deoxy-L-arabinose modified core oligosaccharide lipid A (G. metallireducens, variant 1) in the periplasm. 4-amino-4-deoxy-L-arabinotransferase (LPS lipid A modification, periplasmic face of membrane)), encoded by WP_013660696.1.
- ATP [cytosol] + H2O [cytosol] + 4-Amino-4-deoxy-L-arabinose modified core oligosaccharide lipid A (G. metallireducens, variant 1) [periplasm] => ADP [cytosol] + H+ [cytosol] + Phosphate [cytosol] + 4-Amino-4-deoxy-L-arabinose modified core oligosaccharide lipid A (G. metallireducens, variant 1) [extracellular space]. G. metallireducens core lipid A transport via ABC system (periplasm to extracellular), no gene assigned.
- Undecaprenyl phosphate [periplasm] => Undecaprenyl phosphate [cytosol]. Undecaprenyl phosphate transport (cytoplasm to periplasm), no gene assigned.
- Undecaprenyl phosphate + Uridine 5''-diphospho-{beta}-4-deoxy-4-formamido-L-arabinose => Undecaprenyl phosphate-4-amino-4-formyl-L-arabinose + UDP in the cytosol. Undecaprenyl phosphate-L-Ara4FN transferase, encoded by WP_013660697.1.
- H2O + Undecaprenyl phosphate-4-amino-4-formyl-L-arabinose => Formate + Undecaprenyl phosphate-4-amino-4-deoxy-L-arabinose in the cytosol. Undecaprenyl phosphate-L-Ara4FN formylase, no gene assigned.
- Undecaprenyl phosphate-4-amino-4-deoxy-L-arabinose [cytosol] => Undecaprenyl phosphate-4-amino-4-deoxy-L-arabinose [periplasm]. Transport (cytoplasm to periplasm), no gene assigned.
- ATP [cytosol] + H2O [cytosol] + KDO(2)-lipid (A) [cytosol] => ADP [cytosol] + H+ [cytosol] + Phosphate [cytosol] + KDO(2)-lipid (A) [periplasm]. Lipid A transport via ABC system (periplasm), encoded by WP_013661620.1 or WP_013662394.1.
- KDO(2)-lipid (A) [periplasm] => KDO(2)-lipid (A) [extracellular space]. Lipid A transport via vector (periplasm to extracellular), no gene assigned.
- Cis-hexadec-9-enoyl-[acyl-carrier protein] (n-C16:1) + KDO(2)-lipid IV(A) => Acyl carrier protein + KDO(2)-lipid IV(A) with palmitoleoyl in the cytosol. Endotoxin Synthesis (palmitoleoyl ACP), encoded by WP_013661973.1.
- KDO(2)-lipid IV(A) with palmitoleoyl + Myristoyl-ACP (n-C14:0ACP) => Acyl carrier protein + Cold adapted KDO(2)-lipid (A) in the cytosol. Endotoxin Synthesis (myristoyl transferase), no gene assigned.
- ATP [cytosol] + H2O [cytosol] + Cold adapted KDO(2)-lipid (A) [cytosol] => ADP [cytosol] + H+ [cytosol] + Phosphate [cytosol] + Cold adapted KDO(2)-lipid (A) [periplasm]. Lipid (cold) A transport via ABC system (periplasm), encoded by WP_013662394.1.
- Cold adapted KDO(2)-lipid (A) [periplasm] => Cold adapted KDO(2)-lipid (A) [extracellular space]. Cold lipid A transport via vector (periplasm to extracellular), no gene assigned.
- Sedoheptulose 7-phosphate => D-Glycero-D-manno-heptose 7-phosphate in the cytosol. Sedoheptulose 7-phosphate isomerase (EC 5.3.1.28), encoded by WP_013661487.1 or WP_013662532.1.
- ATP + D-Glycero-D-manno-heptose 7-phosphate => ADP + D-Glycero-D-manno-heptose 1,7-bisphosphate + H+ in the cytosol. D-glycero-D-manno-heptose 7-phosphate kinase, encoded by WP_013662395.1.
- D-Glycero-D-manno-heptose 1,7-bisphosphate + H2O => D-Glycero-D-manno-heptose 1-phosphate + Phosphate in the cytosol. D-glycero-D-manno-heptose 1,7-bisphosphate phosphatase, no gene assigned.
- ATP + D-Glycero-D-manno-heptose 1-phosphate + H+ => ADP-D-glycero-D-manno-heptose + Diphosphate in the cytosol. D-glycero-D-manno-hepose 1-phosphate adenyltransferase (EC 2.7.7.70), encoded by WP_013662395.1.
- ADP-D-glycero-D-manno-heptose => ADP-L-glycero-D-manno-heptose in the cytosol. ADP-D-glycero-D-manno-heptose epimerase (EC 5.1.3.20), encoded by WP_013659932.1 or WP_013662397.1.
- Nicotinamide adenine dinucleotide + UDP-D-glucuronate => CO2 + Nicotinamide adenine dinucleotide - reduced + UDP-4-keto-pyranose in the cytosol. UDP-glucuronate C-4'' decarboxylase (EC 1.1.1.305), encoded by WP_013659816.1 or WP_013661075.1.
- L-Glutamate + UDP-4-keto-pyranose <=> 2-Oxoglutarate + Uridine 5''-diphospho-{beta}-4-deoxy-4-amino-L-arabinose in the cytosol. UDP-4''-ketopentose:UDP-4-amino-4-deoxy-L-arabinose aminotransferase (EC 2.6.1.87), encoded by WP_013662466.1 or WP_041647740.1.
- 10-Formyltetrahydrofolate + Uridine 5''-diphospho-{beta}-4-deoxy-4-amino-L-arabinose => H+ + 5,6,7,8-Tetrahydrofolate + Uridine 5''-diphospho-{beta}-4-deoxy-4-formamido-L-arabinose in the cytosol. UDP-L-Ara4N formyltransferase (EC 2.1.2.13), encoded by WP_013659816.1 or WP_013661075.1.